Phylloquinone biosynthesis in Aliterella atlantica CENA595

Class: Cofactor biosynthesis. Proteins placed by automatic annotation (unreviewed entries).

Member: 2-succinyl-5-enolpyruvyl-6-hydroxy-3-cyclohexene-1-carboxylic-acid synthase (EC 2.2.1.9). Genes: menD (UH38_07520, A0A0D8ZUC5)
  isochorismate + 2-oxoglutarate + H(+) = 5-enolpyruvoyl-6-hydroxy-2-succinyl-cyclohex-3-ene-1-carboxylate + CO2 [RHEA:25593]
Member: 1,4-dihydroxy-2-naphthoyl-CoA hydrolase (EC 3.1.2.28). Genes: UH38_20825 (A0A0D8ZRZ2)
  1,4-dihydroxy-2-naphthoyl-CoA + H2O = 1,4-dihydroxy-2-naphthoate + CoA + H(+) [RHEA:26309]
Member: 1,4-dihydroxy-2-naphthoyl-CoA synthase (EC 4.1.3.36). Genes: menB (UH38_07535, A0A0D8ZUH1)
  2-succinylbenzoyl-CoA + H(+) = 1,4-dihydroxy-2-naphthoyl-CoA + H2O [RHEA:26562]
Member: demethylphylloquinol methyltransferase (EC 2.1.1.329). Genes: menG (UH38_11690, A0A0D8ZTL5)
  demethylphylloquinol + S-adenosyl-L-methionine = phylloquinol + S-adenosyl-L-homocysteine + H(+) [RHEA:40551]
Member: 2-carboxy-1,4-naphthoquinone phytyltransferase (EC 2.5.1.130). Genes: menA (UH38_16665, A0A0D8ZU22)
  2-carboxy-1,4-naphthoquinone + phytyl diphosphate + H(+) = demethylphylloquinone + CO2 + diphosphate [RHEA:47740]
